L-lysine degradation (pipecolate pathway)

Organism: Homo sapiens
Source: HumanCyc (gene list; steps from MetaCyc)
The source copy stores no step order; order and directions below are inferred from shared metabolites.

Reaction steps:
1. L-lysine + 2-oxoglutarate <=> 6-amino-2-oxohexanoate + L-glutamate (EC 2.6.1.-; RXN66-565)
2. L-lysine + H2O + dioxygen => 6-amino-2-oxohexanoate + ammonium + hydrogen peroxide (EC 1.4.3.14; L-LYSINE-OXIDASE-RXN)
3. 6-amino-2-oxohexanoate <=> H+ + 1-piperideine-2-carboxylate + H2O (RXN-8172; spontaneous)
   follows step 1
4. 1-piperideine-2-carboxylate + NAD(P)H + 2 H+ => L-pipecolate + NAD(P)+ (EC 1.5.1.1; RXN-8166)
   enzyme: ketimine reductase, encoded by CRYM
5. 1-piperideine 6-carboxylate + NADPH + 2 H+ => L-pipecolate + NADP+ (EC 1.5.1.-; RXN-16267)
   enzyme: tetrahydropiperidine-2-carboxylate reductase, encoded by PYCR1; inhibited by NADP+ (competitive)
   follows step 6
6. L-pipecolate + dioxygen => H+ + 1-piperideine 6-carboxylate + hydrogen peroxide (EC 1.5.3.7; L-PIPECOLATE-OXIDASE-RXN)
   enzyme: L-pipecolate oxidase, encoded by PIPOX; located in peroxisome
   follows step 4
7. 1-piperideine 6-carboxylate + NAD(P)+ + 2 H2O => L-2-aminoadipate + NAD(P)H + H+ (EC 1.2.1.31; RXN-10855)
   enzyme: alpha-aminoadipic semialdehyde dehydrogenase, encoded by ALDH7A1
8. L-2-aminoadipate + 2-oxoglutarate <=> 2-oxoadipate + L-glutamate (EC 2.6.1.39; 2-AMINOADIPATE-AMINOTRANSFERASE-RXN)
   enzyme: 2-aminoadipate-2-oxoglutarate aminotransferase, encoded by AADAT; cofactors: pyridoxal 5'-phosphate
9. 2-oxoadipate + coenzyme A + NAD+ => glutaryl-CoA + CO2 + NADH (EC 1.2.1; 2-KETO-ADIPATE-DEHYDROG-RXN)
   enzyme: 2-oxoadipate dehydrogenase, encoded by DHTKD1

Genes (7): CRYM, PYCR1, PIPOX, ALDH7A1, AADAT, DHTKD1, IL4I1

Identifier: PWY66-425
Pathway class: L-lysine Degradation
Expected taxonomic range: Mammalia
